Nucleotide-sugar metabolism in Companilactobacillus heilongjiangensis

Class: Carbohydrate metabolism. Proteins placed by automatic annotation (unreviewed entries).

Member: UTP--glucose-1-phosphate uridylyltransferase (EC 2.7.7.9). Genes: JP39_08780 (A0A0K2LDR6)
  alpha-D-glucose 1-phosphate + UTP + H(+) = UDP-alpha-D-glucose + diphosphate [RHEA:19889]
